L-phenylalanine degradation in Paenimyroides baculatum

Class: Amino-acid degradation. Proteins placed by automatic annotation (unreviewed entries).

Other members. Genes: fahA (F0460_07955, A0A5M6CLD8)
